Cell wall organisation > sporopollenin > biosynthesis > transcriptional key regulator (MS188)
Lupinus albus, MapMan bin assignment (PLAZA 5.0)

Identifier: 21.8.1.2
Parent bin: Cell wall organisation > sporopollenin > biosynthesis

Genes assigned to this bin (2):
- Lalb_Chr18g0050421
- Lalb_Chr20g0115271
